# Hippo signaling pathway - multiple species - Etheostoma spectabile (orangethroat darter)
KEGG pathway esp04392
Organism: Etheostoma spectabile (orangethroat darter) (Eukaryotes > Animals > Fishes > other Teleostei)
Genes are placed on KEGG's reference pathway by orthology. The organism may not use every step.
Class: Environmental Information Processing > Signal transduction

## Interactions and regulation (reference wiring, genes placed by orthology)
rassf1 activates stk3.
stk3 activates lats2/lats1 and 116704684 [MOB1] by phosphorylation.
lats2/lats1 inhibits yap1/116700031 [YAP1] by phosphorylation.
rassf6 inhibits stk3.
csnk1e indirectly activates the complex of wwc1 + nf2a/nf2b + frmd6/116671442 [FRMD1]/zgc:172136.
wwc1 indirectly activates the complex of sav1 + stk3.
rassf2b/rassf4a inhibits stk3.
wtip/limd1a/ajuba inhibits sav1 and lats2/lats1.
yap1/116700031 [YAP1] binds tead1b group (tead1b, tead3b, tead3a, tead4, 116686711 [TEAD]).
csnk1e indirectly activates the complex of wwc1 + nf2a/nf2b.
wwc1 indirectly activates the complex of sav1 + stk3.
lats2/lats1 inhibits yap1/116700031 [YAP1].
pak1 indirectly activates tead1b group.

## Genes
pak1 (116685041): serine/threonine-protein kinase PAK 1 [K04409; EC 2.7.11.1]
stk3 (116701356): serine/threonine-protein kinase 3 [K04412]
116704684: MOB kinase activator 1B [K06685]
lats2 (116698179): serine/threonine-protein kinase LATS2 [K08791; EC 2.7.11.1]
lats1 (116706334): serine/threonine-protein kinase LATS1 isoform X1 [K08791; EC 2.7.11.1]
csnk1e (116670837): casein kinase I-like [K08960; EC 2.7.11.1]
csnk1e (116702447): casein kinase I [K08960; EC 2.7.11.1]
116686711: transcriptional enhancer factor TEF-1-like [K09448]
tead1b (116687749): transcriptional enhancer factor TEF-1 isoform X1 [K09448]
tead3b (116687800): transcriptional enhancer factor TEF-5-like isoform X1 [K09448]
tead3a (116692447): transcriptional enhancer factor TEF-5-like isoform X1 [K09448]
tead4 (116694303): transcriptional enhancer factor TEF-3 isoform X1 [K09448]
rassf1 (116687979): Ras association domain-containing protein 1 [K09850]
rassf1 (116688098): Ras association domain-containing protein 1 [K09850]
rassf2b (116689447): Ras association domain-containing protein 2/4 [K09851]
rassf4a (116704971): Ras association domain-containing protein 2/4 [K09851]
rassf6 (116704291): Ras association domain-containing protein 6 [K09854]
wtip (116688363): LIM domain-containing protein [K16682]
limd1a (116690441): LIM domain-containing protein [K16682]
ajuba (116706997): LIM domain-containing protein [K16682]
nf2a (116690130): merlin [K16684]
nf2b (116700500): merlin [K16684]
wwc1 (116700838): protein KIBRA [K16685]
sav1 (116669720): scaffold protein salvador [K16686]
yap1 (116682904): transcriptional coactivator YAP1 [K16687]
116700031: transcriptional coactivator YAP1 [K16687]
116671442: FERM domain-containing protein 1 [K16821]
zgc:172136 (116704896): FERM domain-containing protein 1 [K16821]
frmd6 (116670353): FERM domain-containing protein 6 [K16822]
